Gut microbiome atlas model msp_1435: Terpenoid backbone biosynthesis
Organism: unclassified Clostridiales 2 (metagenomic species pangenome msp_1435)
12 reactions.
The model file names no subsystems; reactions are grouped by the subsystem or pathway that their identifiers have in BiGG, VMH, KEGG or MetaCyc, so a group may be only a fragment of its pathway.

reaction | equation | compartment | EC | gene rule | PMID
rxn01500: (R)-Mevalonate:NAD+ oxidoreductase (CoA-acetylating) | 2 NAD + CoA + Mevalonic acid <-> 2 NADH + 2 H+ + HMG-CoA | cytosol | 1.1.1.88 | - | -
rxn02322: ATP:(R)-5-phosphomevalonate phosphotransferase | ATP + 5-phosphomevalonate <-> ADP + 5-diphosphomevalonate | cytosol | 2.7.4.2 | - | -
rxn00829: ATP:(R)-5-diphosphomevalonate carboxy-lyase (dehydrating) | ATP + 5-diphosphomevalonate -> ADP + Phosphate + CO2 + Isopentenyldiphosphate | cytosol | 4.1.1.33 | - | -
rxn00830: Isopentenyl-diphosphate delta3-delta2-isomerase | Isopentenyldiphosphate <-> DMAPP | cytosol | 5.3.3.2 | - | -
rxn01213: Dimethylallyl-diphosphate:isopentenyl-diphosphate | Isopentenyldiphosphate + DMAPP -> PPi + Geranyldiphosphate | cytosol | 2.5.1.1, 2.5.1.10, 2.5.1.29 | - | -
rxn01466: Geranyl-diphosphate:isopentenyl-diphosphate geranyltrans-transferase | Isopentenyldiphosphate + Geranyldiphosphate -> PPi + Farnesyldiphosphate | cytosol | 2.5.1.1, 2.5.1.10, 2.5.1.29 | - | -
rxn01486: trans,trans-Farnesyl-diphosphate:isopentenyl-diphosphate | Isopentenyldiphosphate + Farnesyldiphosphate -> PPi + Geranylgeranyl diphosphate | cytosol | 2.5.1.29 | - | -
rxn13477: Hexaprenyl-pyrophosphate-synthase | 3 Isopentenyldiphosphate + Farnesyldiphosphate -> 3 PPi + all-trans-Hexaprenyl diphosphate | cytosol | 2.5.1.83 | - | -
rxn04308: di-trans,poly-cis-Decaprenyl-diphosphate:isopentenyl-diphosphate | 7 Isopentenyldiphosphate + trans,trans,cis-Geranylgeranyl diphosphate -> 7 PPi + Bactoprenyl diphosphate | cytosol | 2.5.1.31 | - | -
rxn03907: CTP: 2-C-Methyl-D-erythritol 4-phosphate cytidylyltransferase | CTP + 2-C-methyl-D-erythritol4-phosphate <-> PPi + 4--cytidine5-diphospho-2-C-methyl-D-erythritol | cytosol | 2.7.7.60 | - | -
rxn04113: isopentenyl-diphosphate:NAD(P)+ oxidoreductase | NADPH + H+ + 1-Hydroxy-2-methyl-2-butenyl 4-diphosphate -> H2O + NADP + Isopentenyldiphosphate | cytosol | 1.17.1.2 | - | -
rxn08352: 1-hydroxy-2-methyl-2-(E)-butenyl 4-diphosphate reductase (dmpp) | NADH + H+ + 1-Hydroxy-2-methyl-2-butenyl 4-diphosphate -> H2O + NAD + DMAPP | cytosol | 1.17.1.2 | - | -